RNA biosynthesis (part 1 of 2)
Fragaria vesca, MapMan bin assignment (PLAZA 5.0)

Identifier: 15
Child terms with annotated genes: RNA biosynthesis > DNA-dependent RNA polymerase (Pol) complexes (36); RNA biosynthesis > RNA polymerase I-dependent transcription (9); RNA biosynthesis > RNA polymerase II-dependent transcription (185); RNA biosynthesis > RNA polymerase III-dependent transcription (33); RNA biosynthesis > transcriptional regulation (1620); RNA biosynthesis > organelle machinery (81)

RNA biosynthesis > DNA-dependent RNA polymerase (Pol) complexes (36):
FvH4_1g06870, FvH4_1g11070, FvH4_1g22750, FvH4_2g05450, FvH4_2g07830, FvH4_2g14180, FvH4_2g24550, FvH4_3g00201, FvH4_3g09270, FvH4_3g15650, FvH4_3g22950, FvH4_3g34290, FvH4_4g02510, FvH4_4g02560, FvH4_4g02580, FvH4_4g12050, FvH4_4g19480, FvH4_4g32930, FvH4_5g01400, FvH4_5g18480, FvH4_5g21560, FvH4_5g25870, FvH4_5g31720, FvH4_5g34330, FvH4_5g35030,
FvH4_6g23210, FvH4_6g25210, FvH4_6g26920, FvH4_6g26980, FvH4_7g02710, FvH4_7g03040, FvH4_7g03930, FvH4_7g05580, FvH4_7g06540, FvH4_7g07420, FvH4_7g09301

RNA biosynthesis > RNA polymerase I-dependent transcription (9):
FvH4_3g31460 FvH4_1g10010 FvH4_6g34180 FvH4_6g47280 FvH4_2g07110 FvH4_3g26291 FvH4_1g13530 FvH4_4g22530 FvH4_2g14600

RNA biosynthesis > RNA polymerase II-dependent transcription (185):
FvH4_3g04782, FvH4_4g04880, FvH4_3g45340, FvH4_7g07230, FvH4_1g20740, FvH4_6g11640, FvH4_2g07070, FvH4_3g45850, FvH4_4g11370, FvH4_6g02590, FvH4_3g32450, FvH4_6g40730, FvH4_6g03621, FvH4_4g12750, FvH4_6g50271, FvH4_6g19571, FvH4_7g29690, FvH4_2g33040, FvH4_5g19420, FvH4_6g31820, FvH4_2g30140, FvH4_7g19881, FvH4_5g39300, FvH4_7g04352, FvH4_3g32401,
FvH4_1g08420, FvH4_6g20290, FvH4_2g37750, FvH4_6g30150, FvH4_3g33500, FvH4_4g30260, FvH4_3g42370, FvH4_6g01630, FvH4_4g11450, FvH4_2g23980, FvH4_5g34180, FvH4_4g16100, FvH4_2g21350, FvH4_5g12610, FvH4_7g21920, FvH4_1g01060, FvH4_4g21060, FvH4_6g12030, FvH4_1g28010, FvH4_5g12750, FvH4_2g03920, FvH4_5g07340, FvH4_3g01042, FvH4_5g23630, FvH4_5g07450,
FvH4_3g09480, FvH4_6g46720, FvH4_4g12660, FvH4_2g14770, FvH4_3g12040, FvH4_3g39150, FvH4_6g02880, FvH4_3g13420, FvH4_7g08220, FvH4_1g02810, FvH4_5g14030, FvH4_4g34981, FvH4_2g17320, FvH4_4g12010, FvH4_3g46101, FvH4_1g25240, FvH4_4g26660, FvH4_3g15521, FvH4_2g22070, FvH4_1g02230, FvH4_4g21200, FvH4_4g11510, FvH4_6g41670, FvH4_6g16290, FvH4_2g29410,
FvH4_5g24180, FvH4_3g36940, FvH4_3g00550, FvH4_3g09430, FvH4_2g41240, FvH4_5g39500, FvH4_1g11860, FvH4_3g18180, FvH4_4g11350, FvH4_7g06930, FvH4_3g06370, FvH4_6g18380, FvH4_2g26720, FvH4_6g34870, FvH4_1g17350, FvH4_2g23690, FvH4_7g16920, FvH4_7g07841, FvH4_6g36870, FvH4_6g32381, FvH4_6g53480, FvH4_6g25000, FvH4_1g29942, FvH4_6g35180, FvH4_3g04860,
FvH4_7g26530, FvH4_7g07850, FvH4_5g16910, FvH4_7g04210, FvH4_5g12901, FvH4_3g05980, FvH4_2g18390, FvH4_6g33500, FvH4_6g08180, FvH4_5g17070, FvH4_1g29220, FvH4_2g03960, FvH4_1g29900, FvH4_1g30420, FvH4_6g09250, FvH4_2g11240, FvH4_7g14270, FvH4_6g34640, FvH4_2g39271, FvH4_3g15520, FvH4_2g08450, FvH4_5g01870, FvH4_6g39210, FvH4_7g20560, FvH4_6g21430,
FvH4_7g17650, FvH4_6g06200, FvH4_5g19692, FvH4_5g28910, FvH4_4g33860, FvH4_6g37261, FvH4_4g36691, FvH4_2g10790, FvH4_2g15920, FvH4_3g32970, FvH4_4g27961, FvH4_3g24820, FvH4_1g19290, FvH4_7g02790, FvH4_1g11970, FvH4_5g37300, FvH4_6g07471, FvH4_2g41020, FvH4_3g13800, FvH4_1g00560, FvH4_1g08430, FvH4_5g25820, FvH4_3g04783, FvH4_4g17460, FvH4_3g23640,
FvH4_3g45550, FvH4_1g08000, FvH4_5g27661, FvH4_7g21490, FvH4_3g17941, FvH4_4g14380, FvH4_2g22590, FvH4_6g20640, FvH4_1g02480, FvH4_4g14390, FvH4_6g37520, FvH4_6g07870, FvH4_1g25340, FvH4_2g38930, FvH4_3g04830, FvH4_3g16880, FvH4_2g05941, FvH4_5g01900, FvH4_5g23250, FvH4_5g12730, FvH4_5g05460, FvH4_7g30270, FvH4_2g36780, FvH4_7g08260, FvH4_3g28110,
FvH4_5g02840, FvH4_6g14960, FvH4_4g23810, FvH4_6g32730, FvH4_2g03962, FvH4_7g26060, FvH4_5g39330, FvH4_6g24330, FvH4_3g32403, FvH4_4g10630

RNA biosynthesis > RNA polymerase III-dependent transcription (33):
FvH4_2g09510, FvH4_2g10200, FvH4_7g27240, FvH4_2g09520, FvH4_1g28010, FvH4_3g32403, FvH4_5g32090, FvH4_2g03400, FvH4_2g25610, FvH4_6g38050, FvH4_2g23920, FvH4_4g26160, FvH4_3g32450, FvH4_6g12030, FvH4_1g13700, FvH4_1g00230, FvH4_2g26230, FvH4_4g11810, FvH4_6g38030, FvH4_6g29950, FvH4_3g45850, FvH4_5g28700, FvH4_7g29570, FvH4_6g34630, FvH4_2g03360,
FvH4_6g37900, FvH4_6g41460, FvH4_4g21060, FvH4_1g04960, FvH4_3g32401, FvH4_4g26190, FvH4_1g08400, FvH4_4g37371

RNA biosynthesis > transcriptional regulation (1620):
FvH4_3g38531, FvH4_6g21170, FvH4_5g01980, FvH4_3g05360, FvH4_5g34500, FvH4_5g32850, FvH4_2g13640, FvH4_2g23700, FvH4_5g31090, FvH4_7g06501, FvH4_2g09030, FvH4_1g19530, FvH4_4g29270, FvH4_1g22662, FvH4_2g08980, FvH4_5g26570, FvH4_1g09070, FvH4_3g05220, FvH4_2g36040, FvH4_6g00570, FvH4_4g34320, FvH4_5g19800, FvH4_7g15430, FvH4_2g29150, FvH4_5g37342,
FvH4_2g17131, FvH4_3g28290, FvH4_6g23170, FvH4_7g12810, FvH4_5g00320, FvH4_6g19870, FvH4_6g50570, FvH4_5g35621, FvH4_2g38880, FvH4_2g40240, FvH4_5g22720, FvH4_6g06380, FvH4_3g40200, FvH4_3g30100, FvH4_6g11330, FvH4_6g21931, FvH4_7g06570, FvH4_7g11260, FvH4_4g11300, FvH4_5g24280, FvH4_6g16260, FvH4_5g14360, FvH4_2g36730, FvH4_2g21600, FvH4_6g07120,
FvH4_7g26930, FvH4_1g07151, FvH4_1g12620, FvH4_6g15390, FvH4_3g04950, FvH4_6g03620, FvH4_5g34902, FvH4_3g19270, FvH4_7g23750, FvH4_1g02730, FvH4_6g53830, FvH4_7g24730, FvH4_4g19400, FvH4_7g06470, FvH4_2g26340, FvH4_3g06490, FvH4_5g35490, FvH4_1g04130, FvH4_6g10050, FvH4_5g10850, FvH4_3g18170, FvH4_2g27860, FvH4_5g15900, FvH4_1g26340, FvH4_3g44220,
FvH4_2g17603, FvH4_5g17550, FvH4_1g15941, FvH4_6g41200, FvH4_3g02910, FvH4_5g17830, FvH4_7g29420, FvH4_7g08581, FvH4_3g38310, FvH4_1g04340, FvH4_5g14780, FvH4_1g05820, FvH4_6g19560, FvH4_1g15900, FvH4_6g09650, FvH4_7g06500, FvH4_6g43390, FvH4_2g13330, FvH4_6g43450, FvH4_7g04852, FvH4_6g09730, FvH4_6g48610, FvH4_6g01670, FvH4_2g23000, FvH4_7g17400,
FvH4_1g18060, FvH4_2g34580, FvH4_6g28880, FvH4_6g40170, FvH4_6g42870, FvH4_7g24800, FvH4_1g24880, FvH4_3g28890, FvH4_4g18780, FvH4_5g01960, FvH4_2g01320, FvH4_6g16660, FvH4_5g18130, FvH4_2g23910, FvH4_6g32780, FvH4_5g11410, FvH4_6g02940, FvH4_6g22640, FvH4_3g29360, FvH4_4g16722, FvH4_5g17660, FvH4_2g40620, FvH4_6g23460, FvH4_4g05980, FvH4_6g26950,
FvH4_3g03530, FvH4_7g21880, FvH4_3g33660, FvH4_2g07970, FvH4_5g20240, FvH4_5g22410, FvH4_2g38760, FvH4_3g40930, FvH4_1g09620, FvH4_5g22000, FvH4_3g03540, FvH4_3g21720, FvH4_5g21500, FvH4_5g03860, FvH4_2g19630, FvH4_4g34110, FvH4_5g03920, FvH4_1g12050, FvH4_3g16530, FvH4_7g17540, FvH4_5g17120, FvH4_5g11930, FvH4_2g07320, FvH4_7g32170, FvH4_2g38071,
FvH4_2g27520, FvH4_6g08570, FvH4_2g29440, FvH4_5g37820, FvH4_1g09520, FvH4_6g51660, FvH4_4g28910, FvH4_1g14320, FvH4_1g23350, FvH4_4g29600, FvH4_1g13070, FvH4_7g03431, FvH4_1g05540, FvH4_5g26510, FvH4_3g17012, FvH4_6g35690, FvH4_6g39780, FvH4_4g07290, FvH4_4g03610, FvH4_3g20690, FvH4_2g35620, FvH4_1g07390, FvH4_3g04630, FvH4_3g18230, FvH4_6g00160,
FvH4_6g05740, FvH4_1g18740, FvH4_6g22750, FvH4_6g29431, FvH4_6g27190, FvH4_5g24440, FvH4_7g30930, FvH4_7g03760, FvH4_4g07700, FvH4_2g28650, FvH4_2g29570, FvH4_1g10460, FvH4_2g35010, FvH4_5g01550, FvH4_1g25370, FvH4_6g41210, FvH4_1g10220, FvH4_2g38990, FvH4_6g49200, FvH4_3g13990, FvH4_5g25360, FvH4_7g11120, FvH4_1g22820, FvH4_3g21580, FvH4_3g23921,
FvH4_3g08900, FvH4_3g30660, FvH4_4g03470, FvH4_6g48270, FvH4_6g00042, FvH4_4g20270, FvH4_1g02960, FvH4_2g21590, FvH4_4g28010, FvH4_6g17630, FvH4_7g07050, FvH4_2g28300, FvH4_7g26020, FvH4_6g26730, FvH4_7g16810, FvH4_2g08910, FvH4_3g29731, FvH4_7g29060, FvH4_4g08901, FvH4_4g10460, FvH4_4g06720, FvH4_2g29850, FvH4_1g19192, FvH4_3g35730, FvH4_7g28950,
FvH4_4g10181, FvH4_1g04810, FvH4_7g29130, FvH4_4g36070, FvH4_3g14050, FvH4_2g12180, FvH4_5g10260, FvH4_6g32950, FvH4_1g08160, FvH4_3g22671, FvH4_2g33810, FvH4_1g17380, FvH4_5g13520, FvH4_7g32780, FvH4_5g15240, FvH4_2g07931, FvH4_1g07540, FvH4_5g37880, FvH4_5g09000, FvH4_7g22180, FvH4_2g02270, FvH4_2g02230, FvH4_5g27650, FvH4_1g24110, FvH4_4g28130,
FvH4_3g21630, FvH4_6g19871, FvH4_7g10640, FvH4_5g10750, FvH4_4g27110, FvH4_2g21940, FvH4_6g52740, FvH4_3g04400, FvH4_7g20270, FvH4_4g23090, FvH4_3g06200, FvH4_1g11910, FvH4_5g07100, FvH4_7g30460, FvH4_5g03840, FvH4_6g38750, FvH4_4g19990, FvH4_3g32700, FvH4_7g17320, FvH4_4g27440, FvH4_3g25470, FvH4_7g01951, FvH4_1g22290, FvH4_5g34660, FvH4_7g28690,
FvH4_6g34360, FvH4_3g08890, FvH4_7g30100, FvH4_5g00351, FvH4_7g28550, FvH4_6g24780, FvH4_c6g00031, FvH4_7g04950, FvH4_2g21170, FvH4_5g39060, FvH4_3g11140, FvH4_3g07131, FvH4_5g15520, FvH4_7g25870, FvH4_6g44340, FvH4_5g29941, FvH4_5g23660, FvH4_1g12110, FvH4_6g06270, FvH4_3g36670, FvH4_2g18171, FvH4_6g39200, FvH4_3g15320, FvH4_5g11950, FvH4_3g27581,
FvH4_7g04940, FvH4_7g16800, FvH4_3g04290, FvH4_2g17601, FvH4_5g02200, FvH4_7g24810, FvH4_7g18010, FvH4_5g10140, FvH4_2g13240, FvH4_3g11260, FvH4_4g36930, FvH4_3g23150, FvH4_5g03880, FvH4_6g38940, FvH4_3g35020, FvH4_6g27900, FvH4_7g28880, FvH4_2g32400, FvH4_3g01700, FvH4_1g29760, FvH4_2g15470, FvH4_5g11430, FvH4_4g27090, FvH4_2g06060, FvH4_2g04140,
FvH4_5g13370, FvH4_3g36641, FvH4_7g08070, FvH4_5g23200, FvH4_2g15460, FvH4_1g19780, FvH4_6g43700, FvH4_6g43530, FvH4_2g40030, FvH4_4g14102, FvH4_5g10410, FvH4_2g32580, FvH4_6g11950, FvH4_1g18930, FvH4_2g07300, FvH4_5g31093, FvH4_3g06360, FvH4_5g37310, FvH4_3g36730, FvH4_2g31020, FvH4_3g07180, FvH4_4g08643, FvH4_5g23290, FvH4_5g01770, FvH4_3g18940,
FvH4_5g30230, FvH4_7g06621, FvH4_3g10040, FvH4_1g07770, FvH4_4g31210, FvH4_5g07610, FvH4_2g10670, FvH4_4g15660, FvH4_4g28751, FvH4_3g43280, FvH4_1g02550, FvH4_3g23750, FvH4_3g41840, FvH4_6g10950, FvH4_5g30580, FvH4_2g20730, FvH4_1g08440, FvH4_3g09050, FvH4_7g27910, FvH4_5g27860, FvH4_3g24680, FvH4_6g32760, FvH4_2g35890, FvH4_3g17011, FvH4_6g45390,
FvH4_5g03210, FvH4_1g27330, FvH4_6g43080, FvH4_3g00070, FvH4_3g30610, FvH4_6g47800, FvH4_4g20750, FvH4_1g18270, FvH4_5g16510, FvH4_7g13850, FvH4_3g37241, FvH4_1g03190, FvH4_4g23130, FvH4_2g10070, FvH4_6g39190, FvH4_2g39690, FvH4_7g03110, FvH4_2g23820, FvH4_6g27740, FvH4_6g15050, FvH4_5g12150, FvH4_5g19570, FvH4_4g17630, FvH4_7g28180, FvH4_6g50930,
FvH4_2g04210, FvH4_2g14890, FvH4_1g18960, FvH4_4g12203, FvH4_5g31091, FvH4_1g11270, FvH4_7g24760, FvH4_3g13980, FvH4_1g29980, FvH4_4g31520, FvH4_1g13230, FvH4_5g39090, FvH4_6g48110, FvH4_6g15260, FvH4_5g27070, FvH4_6g21760, FvH4_2g04120, FvH4_6g13150, FvH4_2g03020, FvH4_6g20510, FvH4_2g01190, FvH4_2g38970, FvH4_4g23000, FvH4_5g21910, FvH4_3g32000,
FvH4_4g06832, FvH4_2g12260, FvH4_6g46730, FvH4_5g14960, FvH4_6g46760, FvH4_2g38560, FvH4_4g14080, FvH4_6g02900, FvH4_3g45250, FvH4_5g14270, FvH4_1g05660, FvH4_3g31980, FvH4_4g03460, FvH4_3g28780, FvH4_7g10030, FvH4_1g24100, FvH4_6g34730, FvH4_4g10891, FvH4_2g32670, FvH4_1g23290, FvH4_3g03780, FvH4_6g48740, FvH4_1g03610, FvH4_3g25970, FvH4_3g30650,
FvH4_7g17790, FvH4_5g12670, FvH4_3g01830, FvH4_3g40470, FvH4_6g02460, FvH4_3g31442, FvH4_3g40050, FvH4_5g38110, FvH4_6g35390, FvH4_3g36570, FvH4_3g14680, FvH4_7g16170, FvH4_7g17850, FvH4_2g34591, FvH4_7g23990, FvH4_5g19500, FvH4_7g28980, FvH4_7g18200, FvH4_1g19710, FvH4_6g23211, FvH4_7g04941, FvH4_1g22020, FvH4_5g29710, FvH4_7g25110, FvH4_3g12940,
FvH4_1g25630, FvH4_7g23860, FvH4_4g08800, FvH4_7g01720, FvH4_1g23600, FvH4_4g11770, FvH4_6g07630, FvH4_6g00500, FvH4_6g23290, FvH4_2g39270, FvH4_3g19650, FvH4_5g12090, FvH4_4g05580, FvH4_3g26130, FvH4_7g16840, FvH4_5g35400, FvH4_6g47240, FvH4_5g22400, FvH4_2g31090, FvH4_5g02520, FvH4_7g24100, FvH4_1g24430, FvH4_1g29990, FvH4_1g13110, FvH4_7g12130,
FvH4_6g13640, FvH4_1g16030, FvH4_4g32060, FvH4_6g10940, FvH4_6g28840, FvH4_1g20670, FvH4_3g32640, FvH4_6g32340, FvH4_3g01400, FvH4_6g33830, FvH4_5g04940, FvH4_7g18000, FvH4_1g17690, FvH4_6g40312, FvH4_2g24490, FvH4_5g35290, FvH4_6g09910, FvH4_2g31060, FvH4_2g31770, FvH4_5g00630, FvH4_3g25830, FvH4_2g21561, FvH4_7g28740, FvH4_5g00020, FvH4_1g28930,
FvH4_2g34000, FvH4_1g01110, FvH4_5g12131, FvH4_2g13840, FvH4_6g26310, FvH4_6g38230, FvH4_4g25611, FvH4_3g19300, FvH4_5g23900, FvH4_7g02380, FvH4_2g34080, FvH4_2g09770, FvH4_6g10510, FvH4_2g34070, FvH4_3g28570, FvH4_2g03921, FvH4_4g31070, FvH4_4g11740, FvH4_2g24790, FvH4_7g29460, FvH4_4g30640, FvH4_4g19281, FvH4_5g21140, FvH4_5g32460, FvH4_7g26071,
FvH4_4g23551, FvH4_2g38810, FvH4_6g20610, FvH4_3g21440, FvH4_3g16040, FvH4_7g27750, FvH4_1g16480, FvH4_7g26920, FvH4_7g34250, FvH4_3g25990, FvH4_7g11220, FvH4_5g26120, FvH4_3g18680, FvH4_3g30410, FvH4_2g19790, FvH4_2g05810, FvH4_2g22040, FvH4_2g06330, FvH4_2g33260, FvH4_4g35820, FvH4_6g43780, FvH4_1g09330, FvH4_2g32640, FvH4_2g15040, FvH4_5g27330,
FvH4_3g33791, FvH4_7g10440, FvH4_4g31230, FvH4_6g38311, FvH4_2g31400, FvH4_6g34710, FvH4_2g00220, FvH4_6g15160, FvH4_5g14170, FvH4_6g02270, FvH4_7g03380, FvH4_5g26190, FvH4_7g10070, FvH4_5g27741, FvH4_1g16230, FvH4_6g35290, FvH4_5g38360, FvH4_7g11550, FvH4_6g28190, FvH4_4g12410, FvH4_6g09040, FvH4_5g13341, FvH4_4g27380, FvH4_5g26440, FvH4_4g03450,
FvH4_3g25200, FvH4_7g21560, FvH4_6g03350, FvH4_2g11150, FvH4_1g24590, FvH4_4g32290, FvH4_4g23840, FvH4_7g12040, FvH4_4g26350, FvH4_5g17360, FvH4_6g44900, FvH4_5g36570, FvH4_3g43100, FvH4_2g16790, FvH4_6g32990, FvH4_4g29610, FvH4_7g17550, FvH4_1g13710, FvH4_6g37880, FvH4_6g54170, FvH4_5g20450, FvH4_1g17370, FvH4_6g19970, FvH4_3g02930, FvH4_5g08580,
FvH4_1g16370, FvH4_5g38770, FvH4_6g31900, FvH4_6g00151, FvH4_5g14670, FvH4_5g08610, FvH4_6g53770, FvH4_6g29050, FvH4_1g04080, FvH4_3g29280, FvH4_7g13190, FvH4_1g21900, FvH4_5g14970, FvH4_4g24870, FvH4_5g30210, FvH4_2g39640, FvH4_3g29180, FvH4_3g33940, FvH4_3g26554, FvH4_5g11690, FvH4_6g28650, FvH4_2g22150, FvH4_7g33090, FvH4_5g04380, FvH4_3g07790,
FvH4_6g12440, FvH4_4g24820, FvH4_6g17240, FvH4_5g22360, FvH4_3g10130, FvH4_3g00080, FvH4_6g01400, FvH4_5g29232, FvH4_3g38290, FvH4_4g35810, FvH4_7g10040, FvH4_2g15030, FvH4_1g19110, FvH4_4g31880, FvH4_1g09751, FvH4_7g16860, FvH4_7g13980, FvH4_7g11980, FvH4_3g09340, FvH4_2g24910, FvH4_5g19440, FvH4_2g17950, FvH4_2g31100, FvH4_3g30950, FvH4_1g25150,
FvH4_2g26540, FvH4_1g13280, FvH4_5g32040, FvH4_4g10930, FvH4_3g08750, FvH4_5g22100, FvH4_5g01260, FvH4_1g18220, FvH4_2g06970, FvH4_6g34650, FvH4_4g27100, FvH4_6g25090, FvH4_2g38580, FvH4_6g05540, FvH4_3g36691, FvH4_6g35140, FvH4_6g40691, FvH4_4g27390, FvH4_7g10840, FvH4_2g05210, FvH4_5g31910, FvH4_1g18530, FvH4_6g30420, FvH4_4g27990, FvH4_6g36951,
FvH4_3g07600, FvH4_6g22880, FvH4_5g17111, FvH4_4g32660, FvH4_2g39750, FvH4_3g44210, FvH4_6g51300, FvH4_1g14040, FvH4_4g10820, FvH4_3g21641, FvH4_7g31230, FvH4_4g06190, FvH4_2g17132, FvH4_3g22481, FvH4_6g03640, FvH4_7g34132, FvH4_2g32440, FvH4_2g36400, FvH4_4g12760, FvH4_3g36661, FvH4_2g27430, FvH4_2g18520, FvH4_6g54000, FvH4_7g24880, FvH4_6g39140
